One subsystem of EMBL GEMs Ileibacterium massiliense Marseille P3115, a genome-scale metabolic model of Ileibacterium massiliense Marseille P3115: 3 reactions and 2 genes.
The model file names no subsystems; reactions are grouped by the subsystem or pathway that their identifiers have in BiGG, VMH, KEGG or MetaCyc, so a group may be only a fragment of its pathway.

1. Arginine decarboxylase, EC 4.1.1.19
   L-Arginine + H+ => Agmatine + CO2  (cytosol)
   Genes: WP_071132481.1

2. Ornithine Decarboxylase, EC 4.1.1.17
   H+ + Ornithine => CO2 + Putrescine  (cytosol)
   Genes: WP_071132481.1

3. Succinate-semialdehyde dehydrogenase (NADP), EC 1.2.1.79
   H2O + Nicotinamide adenine dinucleotide phosphate + Succinic semialdehyde => 2 H+ + Nicotinamide adenine dinucleotide phosphate - reduced + Succinate  (cytosol)
   Genes: WP_071132433.1

Subsystem: Arginine and proline metabolism